Organism: Chitinophaga skermanii. Proteins placed by automatic annotation (unreviewed entries).

Other members. Genes: LX64_02307 (A0A327QP78)

Pathway: staphyloxanthin biosynthesis (carotenoid biosynthesis) in Chitinophaga skermanii.
